Organism: Hordeum vulgare
Source: MapMan bin assignment (PLAZA 5.0)

Adenosine deamination (4):
Horvu_MOREX_2H01G775300, Horvu_MOREX_4H01G279400, Horvu_MOREX_7H01G102500, Horvu_MOREX_5H01G280200

Histidine-tRNA maturation (2):
Horvu_MOREX_3H01G212800, Horvu_MOREX_5H01G097400

TRNA-derived fragment biogenesis (10):
Horvu_MOREX_1H01G607000, Horvu_MOREX_1H01G607100, Horvu_MOREX_1H01G607400, Horvu_MOREX_1H01G607500, Horvu_MOREX_2H01G188700, Horvu_MOREX_2H01G377300, Horvu_MOREX_3H01G556100, Horvu_MOREX_3H01G556200, Horvu_MOREX_6H01G512400, Horvu_MOREX_Un01G060200

N6-threonylcarbamoylation (8):
Horvu_MOREX_1H01G193900 Horvu_MOREX_2H01G637400 Horvu_MOREX_3H01G060600 Horvu_MOREX_3H01G185600 Horvu_MOREX_3H01G499900 Horvu_MOREX_4H01G401700 Horvu_MOREX_5H01G367700 Horvu_MOREX_7H01G327800

Pseudouridylation (16):
Horvu_MOREX_1H01G024600, Horvu_MOREX_1H01G211400, Horvu_MOREX_1H01G502600, Horvu_MOREX_2H01G586400, Horvu_MOREX_3H01G100800, Horvu_MOREX_3H01G457300, Horvu_MOREX_4H01G265600, Horvu_MOREX_4H01G311500, Horvu_MOREX_5H01G144300, Horvu_MOREX_5H01G177200, Horvu_MOREX_5H01G272800, Horvu_MOREX_5H01G626100, Horvu_MOREX_6H01G383800, Horvu_MOREX_7H01G314500, Horvu_MOREX_7H01G654700, Horvu_MOREX_7H01G710000

Dihydrouridylation (4):
Horvu_MOREX_2H01G009000, Horvu_MOREX_2H01G390700, Horvu_MOREX_2H01G556600, Horvu_MOREX_7H01G536200

Thiolation (8):
Horvu_MOREX_6H01G184000 Horvu_MOREX_5H01G111700 Horvu_MOREX_5H01G355000 Horvu_MOREX_7H01G145500 Horvu_MOREX_5H01G070000 Horvu_MOREX_5H01G134400 Horvu_MOREX_3H01G662800 Horvu_MOREX_6H01G183900

Methylthiolation (1):
Horvu_MOREX_2H01G454200

TRNA methylation (24):
Horvu_MOREX_2H01G004100, Horvu_MOREX_2H01G036100, Horvu_MOREX_2H01G116400, Horvu_MOREX_2H01G199400, Horvu_MOREX_2H01G399100, Horvu_MOREX_2H01G669600, Horvu_MOREX_3H01G042100, Horvu_MOREX_3H01G121300, Horvu_MOREX_3H01G151100, Horvu_MOREX_3H01G193300, Horvu_MOREX_4H01G063400, Horvu_MOREX_4H01G329900, Horvu_MOREX_4H01G497500, Horvu_MOREX_4H01G502300, Horvu_MOREX_4H01G540700, Horvu_MOREX_4H01G553000, Horvu_MOREX_5H01G408800, Horvu_MOREX_5H01G560600, Horvu_MOREX_5H01G697300, Horvu_MOREX_6H01G326500, Horvu_MOREX_6H01G443000, Horvu_MOREX_6H01G466200, Horvu_MOREX_7H01G222500, Horvu_MOREX_7H01G573500

MRNA methylation (22):
Horvu_MOREX_1H01G053600, Horvu_MOREX_1H01G154300, Horvu_MOREX_1H01G274500, Horvu_MOREX_1H01G390500, Horvu_MOREX_2H01G010600, Horvu_MOREX_2H01G148900, Horvu_MOREX_2H01G157200, Horvu_MOREX_2H01G788700, Horvu_MOREX_3H01G279200, Horvu_MOREX_3H01G370700, Horvu_MOREX_4H01G282500, Horvu_MOREX_4H01G420900, Horvu_MOREX_4H01G468400, Horvu_MOREX_5H01G562400, Horvu_MOREX_5H01G614100, Horvu_MOREX_5H01G614200, Horvu_MOREX_6H01G387600, Horvu_MOREX_7H01G081800, Horvu_MOREX_7H01G286300, Horvu_MOREX_7H01G354000, Horvu_MOREX_7H01G392700, Horvu_MOREX_7H01G484000

Acetylation (2):
Horvu_MOREX_2H01G127300, Horvu_MOREX_4H01G408000

MapMan bin: RNA processing > RNA modification
Identifier: 16.5
Parent bin: RNA processing
Child terms with annotated genes: RNA processing > RNA modification > adenosine deamination (4); RNA processing > RNA modification > histidine-tRNA maturation (2); RNA processing > RNA modification > tRNA-derived fragment biogenesis (10); RNA processing > RNA modification > N6-threonylcarbamoylation (8); RNA processing > RNA modification > pseudouridylation (16); RNA processing > RNA modification > dihydrouridylation (4); RNA processing > RNA modification > thiolation (8); RNA processing > RNA modification > methylthiolation (1); RNA processing > RNA modification > tRNA methylation (24); RNA processing > RNA modification > mRNA methylation (22); RNA processing > RNA modification > acetylation (2)
